L-homocysteine biosynthesis in Stackebrandtia endophytica

Class: Amino-acid biosynthesis. Proteins placed by automatic annotation (unreviewed entries).

Sub-pathway: L-homocysteine from S-adenosyl-L-homocysteine
Step 1 of 1: adenosylhomocysteinase (EC 3.13.2.1). Genes: ahcY (FB566_1299, A0A543AT65)
  S-adenosyl-L-homocysteine + H2O = L-homocysteine + adenosine [RHEA:21708]
